Organism: Cucumis sativus
Source: MapMan bin assignment (MapMan store resource 536)

Genes assigned to this bin (1):
- csav3_4g025950

MapMan bin: Lipid metabolism > fatty acid metabolism > acetyl-CoA carboxylation > polymeric acetyl-CoA carboxylase complex > carboxyltransferase subunit alpha
Identifier: 5.1.3.2.1
Parent bin: Lipid metabolism > fatty acid metabolism > acetyl-CoA carboxylation > polymeric acetyl-CoA carboxylase complex
